Propanoate degradation in Phycicoccus elongatus Lp2

Class: Organic acid metabolism. Proteins placed by automatic annotation (unreviewed entries).

Member: aconitate hydratase (EC 4.2.1.3). Genes: citB (BN10_960013, N0E3D9)
  citrate = D-threo-isocitrate [RHEA:10336]
Member: 3-isopropylmalate dehydratase (EC 4.2.1.33). Genes: leuC (BN10_610030, N0E5Q1)
  (2R,3S)-3-isopropylmalate = (2S)-2-isopropylmalate [RHEA:32287]
Other members. Genes: leuC (BN10_740012, N0E4X4)
